Glycerolipid metabolism - Bacillus velezensis YAU B9601-Y2
KEGG pathway bya00561
Organism: Bacillus velezensis YAU B9601-Y2 (Prokaryotes > Bacteria > Bacilli > Bacillus)
Projected from a reference pathway through KEGG orthologs, so not all of it need apply to this organism.
Class: Metabolism > Lipid metabolism

## Acylglycerol degradation (module M00098, partly present)
Step 1: Triacylglycerol => 1,2-Diacyl-sn-glycerol. Triacylglycerol + H2O <=> 1,2-Diacyl-sn-glycerol + Fatty acid (R02250, EC 3.1.1.3). Catalysed by triacylglycerol lipase: lip (BANAU_0243).
Step 2: 1,2-Diacyl-sn-glycerol => 1-Acylglycerol. 1,2-Diacyl-sn-glycerol + H2O <=> 1-Acylglycerol + Fatty acid (R02687, EC 3.1.1.3). Catalysed by triacylglycerol lipase: lip.
Step 3: 1-Acylglycerol => Glycerol. Reaction R01351. No gene is listed for this step.

## Further reactions
1-Acyl-sn-glycerol 3-phosphate => Phosphatidate. Phosphatidate + CoA <=> 1-Acyl-sn-glycerol 3-phosphate + Acyl-CoA (R02241, EC 2.3.1.51). Catalysed by 1-acyl-sn-glycerol-3-phosphate acyltransferase: ypkP (BANAU_2101), yhdO (BANAU_0882).
Glycerol => sn-Glycerol 3-phosphate. ATP + Glycerol <=> ADP + sn-Glycerol 3-phosphate (R00847, EC 2.7.1.30). Catalysed by glycerol kinase: glpK (BANAU_0860).
Acyl phosphate + sn-Glycerol 3-phosphate => 1-Acyl-sn-glycerol 3-phosphate. Acyl phosphate + sn-Glycerol 3-phosphate <=> 1-Acyl-sn-glycerol 3-phosphate + Orthophosphate (R12241, EC 2.3.1.275). Catalysed by acyl phosphate:glycerol-3-phosphate acyltransferase: yneS (BANAU_1914).
1,2-Diacyl-sn-glycerol => Phosphatidate. ATP + 1,2-Diacyl-sn-glycerol <=> ADP + Phosphatidate (R02240, EC 2.7.1.107). Catalysed by diacylglycerol kinase (ATP): yerQ (BANAU_0628).
1,2-Diacyl-sn-glycerol => 3-D-Glucosyl-1,2-diacylglycerol. UDP-glucose + 1,2-Diacyl-sn-glycerol <=> UDP + 3-D-Glucosyl-1,2-diacylglycerol (R02689, EC 2.4.1.315). Catalysed by processive 1,2-diacylglycerol beta-glucosyltransferase: ugtP (BANAU_2112).
3-D-Glucosyl-1,2-diacylglycerol => Diglucosyldiacylglycerol. 3-D-Glucosyl-1,2-diacylglycerol + UDP-glucose <=> Diglucosyldiacylglycerol + UDP (R04377, EC 2.4.1.315). Catalysed by processive 1,2-diacylglycerol beta-glucosyltransferase: ugtP.
Diglucosyldiacylglycerol => Glycerophosphoglycoglycerolipid. Phosphatidylglycerol + Diglucosyldiacylglycerol <=> 1,2-Diacyl-sn-glycerol + Glycerophosphoglycoglycerolipid (R05081, EC 2.7.8.20). Catalysed by lipoteichoic acid synthase: yfnI (BANAU_0666), yflE (BANAU_0709), yvgJ (BANAU_3238).
Digalactosyl-diacylglycerol => 1,2-Diacyl-3-beta-D-galactosyl-sn-glycerol. Digalactosyl-diacylglycerol + H2O <=> 1,2-Diacyl-3-beta-D-galactosyl-sn-glycerol + D-Galactose (R04470, EC 3.2.1.22). Catalysed by alpha-galactosidase: melA (BANAU_2938).
alpha-Kojibiosyldiacylglycerol => Glycerophosphoglycoglycerolipid. Phosphatidylglycerol + alpha-Kojibiosyldiacylglycerol <=> 1,2-Diacyl-sn-glycerol + Glycerophosphoglycoglycerolipid (R10849, EC 2.7.8.20). Catalysed by lipoteichoic acid synthase: yfnI, yflE, yvgJ.
Glycerol <=> Glycerone. Glycerol + NAD+ <=> Glycerone + NADH + H+ (R01034, EC 1.1.1.6). Catalysed by glycerol dehydrogenase: gldA (BANAU_0519).
D-Glyceraldehyde <=> D-Glycerate. D-Glyceraldehyde + NAD+ + H2O <=> D-Glycerate + NADH + H+ (R01752, EC 1.2.1.3). Catalysed by aldehyde dehydrogenase (NAD+): ywdH (BANAU_2878), aldX (BANAU_3872), dhaS (BANAU_2029).
D-Glycerate => 2-Phospho-D-glycerate. D-Glycerate + ATP <=> 2-Phospho-D-glycerate + ADP (R08572, EC 2.7.1.165). Catalysed by glycerate 2-kinase: glxK (BANAU_0014).
Glycerol <=> D-Glyceraldehyde. Glycerol + NADP+ <=> D-Glyceraldehyde + NADPH + H+ (R01041, EC 1.1.1.2). Catalysed by alcohol dehydrogenase (NADP+): adhA (BANAU_0493).
Acyl-[acyl-carrier protein] => Acyl phosphate. Acyl-[acyl-carrier protein] + Orthophosphate <=> Acyl phosphate + Acyl-carrier protein (R12240, EC 2.3.1.274). Catalysed by phosphate acyltransferase: plsX (BANAU_1541).
